External stimuli response > pathogen > pattern-triggered immunity (PTI) network > fungal elicitor response > CERK1-LYK5 chitin receptor complex > component CERK1
Allium sativum, MapMan bin assignment (PLAZA 5.0)

Identifier: 26.9.1.2.1.2
Parent bin: External stimuli response > pathogen > pattern-triggered immunity (PTI) network > fungal elicitor response > CERK1-LYK5 chitin receptor complex

Genes assigned to this bin (6):
- Asa1G02498
- Asa1G02497
- Asa6G01366
- Asa6G02400
- Asa6G01365
- Asa6G02401
